Organism: Cardamine hirsuta
Source: MapMan bin assignment (PLAZA 5.0)

Biosynthesis (14):
CARHR004630, CARHR008130, CARHR012040, CARHR022360, CARHR032260, CARHR032880, CARHR043520, CARHR063860, CARHR089900, CARHR114820, CARHR126250, CARHR198260, CARHR234540, CARHR262140

Modification (2):
CARHR280060, CARHR158960

MapMan bin: Cell wall organisation > hemicellulose > arabinogalactan
Identifier: 21.2.5
Parent bin: Cell wall organisation > hemicellulose
Child terms with annotated genes: Cell wall organisation > hemicellulose > arabinogalactan > biosynthesis (14); Cell wall organisation > hemicellulose > arabinogalactan > modification (2)
